Pathway: Fatty acid degradation - Brachyistius frenatus (kelp perch)
KEGG pathway bfre00071
Organism: Brachyistius frenatus (kelp perch) (Eukaryotes > Animals > Fishes > other Teleostei)
Derived from the reference map by orthology, which does not show that the pathway is active here.
Class: Metabolism > Lipid metabolism

[beta-Oxidation (module M00087, complete in this genome)]
1) Palmitoyl-CoA => trans-Hexadec-2-enoyl-CoA. Palmitoyl-CoA + FAD <=> trans-Hexadec-2-enoyl-CoA + FADH2 (R01279, EC 1.3.3.6, 1.3.8.7, 1.3.8.8, 1.3.8.9). Catalysed by acyl-CoA oxidase: acox1 (138620188), acox3 (138636602); acyl-CoA dehydrogenase: acadm (138615104); long-chain-acyl-CoA dehydrogenase: acadl (138620729); very long chain acyl-CoA dehydrogenase: acadvl (138626173).
2) trans-Hexadec-2-enoyl-CoA <=> (S)-3-Hydroxyhexadecanoyl-CoA. (S)-3-Hydroxyhexadecanoyl-CoA <=> trans-Hexadec-2-enoyl-CoA + H2O (R04738, EC 4.2.1.17). Catalysed by enoyl-CoA hydratase: echs1 (138632372); enoyl-CoA hydratase / 3-hydroxyacyl-CoA dehydrogenase / 3,2-trans-enoyl-CoA isomerase: ehhadh (138620941); enoyl-CoA hydratase / long-chain 3-hydroxyacyl-CoA dehydrogenase: hadhab (138634296).
3) (S)-3-Hydroxyhexadecanoyl-CoA <=> 3-Oxopalmitoyl-CoA. (S)-3-Hydroxyhexadecanoyl-CoA + NAD+ <=> 3-Oxopalmitoyl-CoA + NADH + H+ (R04737, EC 1.1.1.211, 1.1.1.35). Catalysed by 3-hydroxyacyl-CoA dehydrogenase: hadh (138615610); enoyl-CoA hydratase / 3-hydroxyacyl-CoA dehydrogenase / 3,2-trans-enoyl-CoA isomerase: ehhadh; enoyl-CoA hydratase / long-chain 3-hydroxyacyl-CoA dehydrogenase: hadhab.
4) 3-Oxopalmitoyl-CoA <=> Tetradecanoyl-CoA + Acetyl-CoA. Tetradecanoyl-CoA + Acetyl-CoA <=> CoA + 3-Oxopalmitoyl-CoA (R03991, EC 2.3.1.16). Catalysed by acetyl-CoA acyltransferase 2: acaa2 (138626267); acetyl-CoA acyltransferase: hadhb (138630875); acetyl-CoA acyltransferase 1: acaa1 (138629875).
5) Tetradecanoyl-CoA => trans-Tetradec-2-enoyl-CoA. Tetradecanoyl-CoA + FAD <=> trans-Tetradec-2-enoyl-CoA + FADH2 (R03990, EC 1.3.3.6, 1.3.8.7, 1.3.8.8, 1.3.8.9). Catalysed by acyl-CoA oxidase: acox1, acox3; acyl-CoA dehydrogenase: acadm; long-chain-acyl-CoA dehydrogenase: acadl; very long chain acyl-CoA dehydrogenase: acadvl.
6) trans-Tetradec-2-enoyl-CoA <=> (S)-3-Hydroxytetradecanoyl-CoA. (S)-3-Hydroxytetradecanoyl-CoA <=> trans-Tetradec-2-enoyl-CoA + H2O (R04740, EC 4.2.1.17). Catalysed by enoyl-CoA hydratase: echs1; enoyl-CoA hydratase / 3-hydroxyacyl-CoA dehydrogenase / 3,2-trans-enoyl-CoA isomerase: ehhadh; enoyl-CoA hydratase / long-chain 3-hydroxyacyl-CoA dehydrogenase: hadhab.
7) (S)-3-Hydroxytetradecanoyl-CoA <=> 3-Oxotetradecanoyl-CoA. (S)-3-Hydroxytetradecanoyl-CoA + NAD+ <=> 3-Oxotetradecanoyl-CoA + NADH (R04739, EC 1.1.1.211, 1.1.1.35). Catalysed by 3-hydroxyacyl-CoA dehydrogenase: hadh; enoyl-CoA hydratase / 3-hydroxyacyl-CoA dehydrogenase / 3,2-trans-enoyl-CoA isomerase: ehhadh; enoyl-CoA hydratase / long-chain 3-hydroxyacyl-CoA dehydrogenase: hadhab.
8) 3-Oxotetradecanoyl-CoA <=> Lauroyl-CoA + Acetyl-CoA. Lauroyl-CoA + Acetyl-CoA <=> CoA + 3-Oxotetradecanoyl-CoA (R03858, EC 2.3.1.16). Catalysed by acetyl-CoA acyltransferase 2: acaa2; acetyl-CoA acyltransferase: hadhb; acetyl-CoA acyltransferase 1: acaa1.
9) Lauroyl-CoA => 2-trans-Dodecenoyl-CoA. Lauroyl-CoA + FAD <=> 2-trans-Dodecenoyl-CoA + FADH2 (R03857, EC 1.3.3.6, 1.3.8.7, 1.3.8.8). Catalysed by acyl-CoA oxidase: acox1, acox3; acyl-CoA dehydrogenase: acadm; long-chain-acyl-CoA dehydrogenase: acadl.
10) 2-trans-Dodecenoyl-CoA <=> (S)-3-Hydroxydodecanoyl-CoA. (S)-3-Hydroxydodecanoyl-CoA <=> 2-trans-Dodecenoyl-CoA + H2O (R04170, EC 4.2.1.17). Catalysed by enoyl-CoA hydratase: echs1; enoyl-CoA hydratase / 3-hydroxyacyl-CoA dehydrogenase / 3,2-trans-enoyl-CoA isomerase: ehhadh; enoyl-CoA hydratase / long-chain 3-hydroxyacyl-CoA dehydrogenase: hadhab.
11) (S)-3-Hydroxydodecanoyl-CoA <=> 3-Oxododecanoyl-CoA. (S)-3-Hydroxydodecanoyl-CoA + NAD+ <=> 3-Oxododecanoyl-CoA + NADH + H+ (R04741, EC 1.1.1.211, 1.1.1.35). Catalysed by 3-hydroxyacyl-CoA dehydrogenase: hadh; enoyl-CoA hydratase / 3-hydroxyacyl-CoA dehydrogenase / 3,2-trans-enoyl-CoA isomerase: ehhadh; enoyl-CoA hydratase / long-chain 3-hydroxyacyl-CoA dehydrogenase: hadhab.
12) 3-Oxododecanoyl-CoA <=> Decanoyl-CoA + Acetyl-CoA. Decanoyl-CoA + Acetyl-CoA <=> CoA + 3-Oxododecanoyl-CoA (R04742, EC 2.3.1.16). Catalysed by acetyl-CoA acyltransferase 2: acaa2; acetyl-CoA acyltransferase: hadhb; acetyl-CoA acyltransferase 1: acaa1.
13) Decanoyl-CoA => trans-Dec-2-enoyl-CoA. Decanoyl-CoA + FAD <=> trans-Dec-2-enoyl-CoA + FADH2 (R04754, EC 1.3.3.6, 1.3.8.7, 1.3.8.8). Catalysed by acyl-CoA oxidase: acox1, acox3; acyl-CoA dehydrogenase: acadm; long-chain-acyl-CoA dehydrogenase: acadl.
14) trans-Dec-2-enoyl-CoA <=> (S)-Hydroxydecanoyl-CoA. (S)-Hydroxydecanoyl-CoA <=> trans-Dec-2-enoyl-CoA + H2O (R04744, EC 4.2.1.17). Catalysed by enoyl-CoA hydratase: echs1; enoyl-CoA hydratase / 3-hydroxyacyl-CoA dehydrogenase / 3,2-trans-enoyl-CoA isomerase: ehhadh; enoyl-CoA hydratase / long-chain 3-hydroxyacyl-CoA dehydrogenase: hadhab.
15) (S)-Hydroxydecanoyl-CoA <=> 3-Oxodecanoyl-CoA. (S)-Hydroxydecanoyl-CoA + NAD+ <=> 3-Oxodecanoyl-CoA + NADH + H+ (R04743, EC 1.1.1.211, 1.1.1.35). Catalysed by 3-hydroxyacyl-CoA dehydrogenase: hadh; enoyl-CoA hydratase / 3-hydroxyacyl-CoA dehydrogenase / 3,2-trans-enoyl-CoA isomerase: ehhadh; enoyl-CoA hydratase / long-chain 3-hydroxyacyl-CoA dehydrogenase: hadhab.
16) 3-Oxodecanoyl-CoA <=> Octanoyl-CoA + Acetyl-CoA. Octanoyl-CoA + Acetyl-CoA <=> CoA + 3-Oxodecanoyl-CoA (R03778, EC 2.3.1.16). Catalysed by acetyl-CoA acyltransferase 2: acaa2; acetyl-CoA acyltransferase: hadhb; acetyl-CoA acyltransferase 1: acaa1.
17) Octanoyl-CoA => trans-Oct-2-enoyl-CoA. Octanoyl-CoA + FAD <=> trans-Oct-2-enoyl-CoA + FADH2 (R03777, EC 1.3.3.6, 1.3.8.7, 1.3.8.8). Catalysed by acyl-CoA oxidase: acox1, acox3; acyl-CoA dehydrogenase: acadm; long-chain-acyl-CoA dehydrogenase: acadl.
18) trans-Oct-2-enoyl-CoA <=> (S)-3-Hydroxyoctanoyl-CoA. (S)-3-Hydroxyoctanoyl-CoA <=> trans-Oct-2-enoyl-CoA + H2O (R04746, EC 4.2.1.17). Catalysed by enoyl-CoA hydratase: echs1; enoyl-CoA hydratase / 3-hydroxyacyl-CoA dehydrogenase / 3,2-trans-enoyl-CoA isomerase: ehhadh; enoyl-CoA hydratase / long-chain 3-hydroxyacyl-CoA dehydrogenase: hadhab.
19) (S)-3-Hydroxyoctanoyl-CoA <=> 3-Oxooctanoyl-CoA. (S)-3-Hydroxyoctanoyl-CoA + NAD+ <=> 3-Oxooctanoyl-CoA + NADH + H+ (R04745, EC 1.1.1.211, 1.1.1.35). Catalysed by 3-hydroxyacyl-CoA dehydrogenase: hadh; enoyl-CoA hydratase / 3-hydroxyacyl-CoA dehydrogenase / 3,2-trans-enoyl-CoA isomerase: ehhadh; enoyl-CoA hydratase / long-chain 3-hydroxyacyl-CoA dehydrogenase: hadhab.
20) 3-Oxooctanoyl-CoA <=> Hexanoyl-CoA + Acetyl-CoA. Hexanoyl-CoA + Acetyl-CoA <=> CoA + 3-Oxooctanoyl-CoA (R04747, EC 2.3.1.16). Catalysed by acetyl-CoA acyltransferase 2: acaa2; acetyl-CoA acyltransferase: hadhb; acetyl-CoA acyltransferase 1: acaa1.
21) Hexanoyl-CoA => trans-Hex-2-enoyl-CoA. Hexanoyl-CoA + FAD <=> trans-Hex-2-enoyl-CoA + FADH2 (R04751, EC 1.3.3.6, 1.3.8.1, 1.3.8.5, 1.3.8.7, 1.3.8.8). Catalysed by acyl-CoA oxidase: acox1, acox3; butyryl-CoA dehydrogenase: acads (138622310); acyl-CoA dehydrogenase: acadm; long-chain-acyl-CoA dehydrogenase: acadl; short-chain 2-methylacyl-CoA dehydrogenase: acadsb (138617149).
22) trans-Hex-2-enoyl-CoA <=> (S)-Hydroxyhexanoyl-CoA. (S)-Hydroxyhexanoyl-CoA <=> trans-Hex-2-enoyl-CoA + H2O (R04749, EC 4.2.1.17). Catalysed by enoyl-CoA hydratase: echs1; enoyl-CoA hydratase / 3-hydroxyacyl-CoA dehydrogenase / 3,2-trans-enoyl-CoA isomerase: ehhadh; enoyl-CoA hydratase / long-chain 3-hydroxyacyl-CoA dehydrogenase: hadhab.
23) (S)-Hydroxyhexanoyl-CoA <=> 3-Oxohexanoyl-CoA. (S)-Hydroxyhexanoyl-CoA + NAD+ <=> 3-Oxohexanoyl-CoA + NADH + H+ (R04748, EC 1.1.1.211, 1.1.1.35). Catalysed by 3-hydroxyacyl-CoA dehydrogenase: hadh; enoyl-CoA hydratase / 3-hydroxyacyl-CoA dehydrogenase / 3,2-trans-enoyl-CoA isomerase: ehhadh; enoyl-CoA hydratase / long-chain 3-hydroxyacyl-CoA dehydrogenase: hadhab.
24) 3-Oxohexanoyl-CoA <=> Butanoyl-CoA + Acetyl-CoA. Acetyl-CoA + Butanoyl-CoA <=> CoA + 3-Oxohexanoyl-CoA (R01177, EC 2.3.1.16, 2.3.1.9). Catalysed by acetyl-CoA C-acetyltransferase: acat1 (138631610), acat2 (138633740); acetyl-CoA acyltransferase 2: acaa2; acetyl-CoA acyltransferase: hadhb; acetyl-CoA acyltransferase 1: acaa1.
25) Butanoyl-CoA => Crotonoyl-CoA. Butanoyl-CoA + FAD <=> FADH2 + Crotonoyl-CoA (R01175, EC 1.3.3.6, 1.3.8.1, 1.3.8.7). Catalysed by acyl-CoA oxidase: acox1, acox3; butyryl-CoA dehydrogenase: acads; acyl-CoA dehydrogenase: acadm; short-chain 2-methylacyl-CoA dehydrogenase: acadsb.
26) Crotonoyl-CoA <=> (S)-3-Hydroxybutanoyl-CoA. (S)-3-Hydroxybutanoyl-CoA <=> Crotonoyl-CoA + H2O (R03026, EC 4.2.1.17). Catalysed by enoyl-CoA hydratase: echs1; enoyl-CoA hydratase / 3-hydroxyacyl-CoA dehydrogenase / 3,2-trans-enoyl-CoA isomerase: ehhadh; enoyl-CoA hydratase / long-chain 3-hydroxyacyl-CoA dehydrogenase: hadhab.
27) (S)-3-Hydroxybutanoyl-CoA <=> Acetoacetyl-CoA. (S)-3-Hydroxybutanoyl-CoA + NAD+ <=> Acetoacetyl-CoA + NADH + H+ (R01975, EC 1.1.1.35). Catalysed by 3-hydroxyacyl-CoA dehydrogenase: hadh; enoyl-CoA hydratase / 3-hydroxyacyl-CoA dehydrogenase / 3,2-trans-enoyl-CoA isomerase: ehhadh.
28) Acetoacetyl-CoA <=> Acetyl-CoA. 2 Acetyl-CoA <=> CoA + Acetoacetyl-CoA (R00238, EC 2.3.1.16, 2.3.1.9). Catalysed by acetyl-CoA C-acetyltransferase: acat1, acat2; acetyl-CoA acyltransferase 2: acaa2; acetyl-CoA acyltransferase: hadhb; acetyl-CoA acyltransferase 1: acaa1.

[Further reactions]
* Hexadecanoic acid <=> Palmitoyl-CoA. ATP + Hexadecanoic acid + CoA <=> AMP + Palmitoyl-CoA + Diphosphate (R01280, EC 6.2.1.3). Catalysed by long-chain-fatty-acid---CoA ligase: 138614697, acsl3a (138616375), acsl4a (138619969), acsl2 (138621637), acsl5 (138624463), acsl1a (138630792), 138631023, acsl6 (138632048); long-chain-fatty-acid---CoA ligase: 138625536, acsbg1 (138626748), acsbg2 (138632480).
* L-Palmitoylcarnitine => Palmitoyl-CoA. Palmitoyl-CoA + L-Carnitine <=> CoA + L-Palmitoylcarnitine (R01923, EC 2.3.1.21). Catalysed by carnitine O-palmitoyltransferase 1, liver isoform: 138616945, cpt1ab (138622800), cpt1b (138622900), cpt1a2b (138627521); carnitine O-palmitoyltransferase 2: cpt2 (138633461).
* cis,cis-3,6-Dodecadienoyl-CoA <=> trans,cis-Lauro-2,6-dienoyl-CoA (R04756, EC 5.3.3.8). Catalysed by enoyl-CoA hydratase / 3-hydroxyacyl-CoA dehydrogenase / 3,2-trans-enoyl-CoA isomerase: ehhadh.
* Primary alcohol <=> Aldehyde. Primary alcohol + NAD+ <=> Aldehyde + NADH + H+ (R00623, EC 1.1.1.1). Catalysed by S-(hydroxymethyl)glutathione dehydrogenase / alcohol dehydrogenase: 138622751, 138622753, 138633490.
* Aldehyde <=> Fatty acid. Aldehyde + NAD+ + H2O <=> Fatty acid + NADH + H+ (R00631, EC 1.2.1.3). Catalysed by aldehyde dehydrogenase (NAD+): aldh16a1 (138627709), 138631999, aldh3a2b (138633180), 138636739, 138636740; aldehyde dehydrogenase family 9 member A1: aldh9a1b (138633317), aldh9a1a.1 (138633469); aldehyde dehydrogenase family 7 member A1: aldh7a1 (138618779).
* Fatty acid => omega-Hydroxy fatty acid. Fatty acid + Oxygen + [Reduced NADPH---hemoprotein reductase] <=> omega-Hydroxy fatty acid + [Oxidized NADPH---hemoprotein reductase] + H2O (R01348, EC 1.14.14.80). Catalysed by long-chain fatty acid omega-monooxygenase: cyp2u1 (138615609).

[Modules complete in this genome]
* beta-Oxidation, acyl-CoA synthesis (M00086)
* beta-Oxidation (M00087)
